One subsystem of 2742142.6 (emmamglass/ProbioticsAndWomensHealth), a genome-scale metabolic model of Staphylococcus singaporensis: 4 reactions and 13 genes.
The model file names no subsystems; reactions are grouped by the subsystem or pathway that their identifiers have in BiGG, VMH, KEGG or MetaCyc, so a group may be only a fragment of its pathway.
The model names genes by KEGG entries, such as abut:Ami103574_14870. These are probably homologs, not this organism's own genes.

- Ethylnitronate + O2 + H+ + FMNH2 ⇌ H2O + FMN + Acetaldehyde + Nitrite in the cytosol. ethylnitronate:oxygen 2-oxidoreductase (nitrite-forming) (EC 1.13.12.16), encoded by abut:Ami103574_14870 or suh:SAMSHR1132_07730.
- 3 NADH + 4 H+ + Nitrite → NH4OH + H2O + 3 NAD in the cytosol. ammonium-hydroxide:NADP+ oxidoreductase (EC 1.7.1.4), encoded by psyt:DSAG12_01131 or tma:TM0754 or sar:SAR2488 or sar:SAR2489.
- Carbamate + ATP ⇌ ADP + Carbamoylphosphate in the cytosol. ATP:carbamate phosphotransferase (EC 2.7.2.2), encoded by haxi:HAALTHF_04080n or aarg:Aargi30884_09510 or suh:SAMSHR1132_10430 or suh:SAMSHR1132_10440 or suh:SAMSHR1132_24560 or suh:SAMSHR1132_10110.
- N2 + 16 H2O + 16 ATP + 8 Reducedferredoxin ⇌ H2 + 16 ADP + 16 Phosphate + 2 NH3 + 6 H+ + 8 Oxidizedferredoxin in the cytosol. reduced ferredoxin:dinitrogen oxidoreductase (ATP-hydrolysing) (EC 1.18.6.1), encoded by mfs:MFS40622_1279.

Genes: abut:Ami103574_14870, suh:SAMSHR1132_07730, psyt:DSAG12_01131, tma:TM0754, sar:SAR2488, sar:SAR2489, haxi:HAALTHF_04080n, aarg:Aargi30884_09510, suh:SAMSHR1132_10430, suh:SAMSHR1132_10440, suh:SAMSHR1132_24560, suh:SAMSHR1132_10110, mfs:MFS40622_1279

Subsystem: Nitrogen metabolism